Target: Sstr5
Organism: Mus musculus (translated from human by orthology)
Evidence: text mining, prediction, high-throughput screens or automatic expansion of pathway diagrams; not curated as such by hand
Identifier: O08858
Protein name: Somatostatin receptor type 5

Text-mined or predicted regulation:
- Pdx1 (Pancreas/duodenum homeobox protein 1) induces transcription of Sstr5 [ExTRI; PMID 22669743, 25009500]
- Pou1f1 (Pituitary-specific positive transcription factor 1) induces transcription of Sstr5 [ExTRI; PMID 10319324]
- Transcription factors without a cited paper, each regulates transcription of Sstr5: Ctcf, Egr1, Esr1, Hnf4a, Runx1, Sox2, Stat1, Tfap2c [PAZAR, DoRothEA confidence D]; Foxa1 [ENCODE-proximal, PAZAR, DoRothEA confidence D]; Mbd2, Mbd3, Zhx2 [ReMap, DoRothEA confidence D]